One subsystem of EMBL GEMs Halomonas subterranea CGMCC 1 6495, a genome-scale metabolic model of Halomonas subterranea CGMCC 1 6495: 3 reactions and 3 genes.
The model file names no subsystems; reactions are grouped by the subsystem or pathway that their identifiers have in BiGG, VMH, KEGG or MetaCyc, so a group may be only a fragment of its pathway.

- CMP + CTP <-> 2 CDP in the cytosol. Adenylate kinase, encoded by WP_092826370.1.
- CTP + DCMP <-> CDP + DCDP in the cytosol. Adenylate kinase, encoded by WP_092826370.1.
- ATP + H+ + Sulfate -> Adenosine 5'-phosphosulfate + Diphosphate in the cytosol. Sulfate adenylyltransferase (EC 2.7.7.4), encoded by WP_092825485.1 and WP_092825964.1.

Genes: WP_092826370.1, WP_092825485.1, WP_092825964.1

Subsystem: Nucleotides